Organism: Vallicoccus soli. Proteins placed by automatic annotation (unreviewed entries).

Other members. Genes: D5H78_11030 (A0A3A3Z3H0)

Pathway: acetoin degradation (ketone degradation) in Vallicoccus soli.
